Protein export - Phaeobacter gallaeciensis DSM 26640
KEGG pathway pgd03060
Organism: Phaeobacter gallaeciensis DSM 26640 (Prokaryotes > Bacteria > Alphaproteobacteria > Phaeobacter)
Genes are placed on KEGG's reference pathway by orthology. The organism may not use every step.
Class: Genetic Information Processing > Folding, sorting and degradation

Genes:
* Gal_00320: protein translocase subunit secY/sec61 alpha [K03076]
* Gal_00271: preprotein translocase, SecE subunit, bacterial [K03073]
* Gal_01002: protein translocase, SecG subunit [K03075]
* Gal_01501: protein-export membrane protein, SecD/SecF family [K03072]
* Gal_01502: protein translocase subunit secF [K03074]
* Gal_01500: protein translocase subunit yajC [K03210]
* Gal_00344: membrane protein insertase, YidC/Oxa1 family [K03217]
* Gal_03525: preprotein translocase, SecA subunit [K03070; EC 7.4.2.8]
* Gal_03586: protein translocase subunit secB [K03071]
* Gal_00195: signal recognition particle subunit FFH/SRP54 (srp54) [K03106; EC 3.6.5.4]
* Gal_00395: Bacterial small signal recognition particle RNA [K01983]
* Gal_01033: signal recognition particle-docking protein FtsY [K03110]
* Gal_02422: twin arginine-targeting protein translocase, TatA/E family [K03116]
* Gal_02421: twin arginine-targeting protein translocase TatB [K03117]
* Gal_02420: Sec-independent protein secretion pathway component TatC [K03118]
* Gal_00239: signal peptidase I, bacterial type [K03100; EC 3.4.21.89]
* Gal_04036: lipoprotein signal peptidase [K03101; EC 3.4.23.36]
* Gal_03345: lipoprotein signal peptidase [K03101; EC 3.4.23.36]
